A KEGG organism pathway
Organism: Ctenocephalides felis (cat flea) (Eukaryotes > Animals > Insects > other Insecta)
Genes are placed on KEGG's reference pathway by orthology. The organism may not use every step.

Reaction sequence 1 (genes listed for only part of it)
Step 1: L-Tryptophan => 5-Hydroxy-L-tryptophan. Tetrahydrobiopterin + L-Tryptophan + Oxygen <=> 5-Hydroxy-L-tryptophan + Dihydrobiopterin + H2O (R01814, EC 1.14.16.4). Catalysed by tryptophan 5-monooxygenase: Trhn (113384686).
Step 2: 5-Hydroxy-L-tryptophan => Serotonin. 5-Hydroxy-L-tryptophan <=> Serotonin + CO2 (R02701, EC 4.1.1.28). Catalysed by aromatic-L-amino-acid/L-tryptophan decarboxylase: 113372212, 113372213.
Step 3: Serotonin => N-Acetylserotonin. Reaction R02911. No gene is listed for this step.
Step 4: N-Acetylserotonin => Melatonin. Reaction R03130. No gene is listed for this step.

Further reactions
L-Tryptophan => L-Formylkynurenine. L-Tryptophan + Oxygen <=> L-Formylkynurenine (R00678, EC 1.13.11.11). Catalysed by tryptophan 2,3-dioxygenase: vermilion (113387741).
L-Formylkynurenine => L-Kynurenine. L-Formylkynurenine + H2O <=> Formate + L-Kynurenine (R01959, EC 3.5.1.9). Catalysed by arylformamidase: 113371315.
L-Kynurenine => 3-Hydroxy-L-kynurenine. L-Kynurenine + Oxygen + NADPH + H+ <=> 3-Hydroxy-L-kynurenine + NADP+ + H2O (R01960, EC 1.14.13.9). Catalysed by kynurenine 3-monooxygenase: 113385157, 113386676, 113386677.
L-Tryptophan => Tryptamine. L-Tryptophan <=> Tryptamine + CO2 (R00685, EC 4.1.1.105, 4.1.1.28). Catalysed by aromatic-L-amino-acid/L-tryptophan decarboxylase: 113372212, 113372213.
Indole-3-acetaldehyde => Indole-3-acetate. Indole-3-acetaldehyde + NAD+ + H2O <=> Indole-3-acetate + NADH + H+ (R02678, EC 1.2.1.3). Catalysed by aldehyde dehydrogenase (NAD+): 113365506, 113374098; aldehyde dehydrogenase family 7 member A1: Aldh7A1 (113383734).
Formylanthranilate => Anthranilate. Formylanthranilate + H2O <=> Formate + Anthranilate (R00988, EC 3.5.1.9). Catalysed by arylformamidase: 113371315.
L-Kynurenine => 4-(2-Aminophenyl)-2,4-dioxobutanoate. L-Kynurenine + 2-Oxoglutarate <=> 4-(2-Aminophenyl)-2,4-dioxobutanoate + L-Glutamate (R01956, EC 2.6.1.7). Catalysed by kynurenine---oxoglutarate transaminase / cysteine-S-conjugate beta-lyase / glutamine---phenylpyruvate transaminase: 113366085, 113366134.
3-Hydroxy-L-kynurenine => 4-(2-Amino-3-hydroxyphenyl)-2,4-dioxobutanoate. 3-Hydroxy-L-kynurenine + 2-Oxoglutarate <=> 4-(2-Amino-3-hydroxyphenyl)-2,4-dioxobutanoate + L-Glutamate (R04171, EC 2.6.1.7). Catalysed by kynurenine---oxoglutarate transaminase / cysteine-S-conjugate beta-lyase / glutamine---phenylpyruvate transaminase: 113366085, 113366134.
2-Oxoadipate => Glutaryl-CoA. 2-Oxoadipate + CoA + NAD+ <=> Glutaryl-CoA + CO2 + NADH + H+ (R01933, EC 1.2.1.-). Catalysed by dihydrolipoyl dehydrogenase: 113376882; 2-oxoglutarate dehydrogenase E2 component (dihydrolipoamide succinyltransferase): 113372258, 113373376; 2-oxoadipate dehydrogenase E1 component: 113387557.
Crotonoyl-CoA => (S)-3-Hydroxybutanoyl-CoA. (S)-3-Hydroxybutanoyl-CoA <=> Crotonoyl-CoA + H2O (R03026, EC 4.2.1.17). Catalysed by enoyl-CoA hydratase: Echs1 (113375696); enoyl-CoA hydratase / long-chain 3-hydroxyacyl-CoA dehydrogenase: Mtpalpha (113372732).
(S)-3-Hydroxybutanoyl-CoA => Acetoacetyl-CoA. (S)-3-Hydroxybutanoyl-CoA + NAD+ <=> Acetoacetyl-CoA + NADH + H+ (R01975, EC 1.1.1.35). Catalysed by 3-hydroxyacyl-CoA dehydrogenase: 113366408.
Acetoacetyl-CoA => Acetyl-CoA. 2 Acetyl-CoA <=> CoA + Acetoacetyl-CoA (R00238, EC 2.3.1.9). Catalysed by acetyl-CoA C-acetyltransferase: Acat1 (113369891).
5-Hydroxy-N-formylkynurenine => 5-Hydroxykynurenine. 5-Hydroxy-N-formylkynurenine + H2O <=> 5-Hydroxykynurenine + Formate (R04911, EC 3.5.1.9). Catalysed by arylformamidase: 113371315.
5-Hydroxykynurenine => 5-Hydroxykynurenamine. 5-Hydroxykynurenamine + CO2 <=> 5-Hydroxykynurenine (R04909, EC 4.1.1.28). Catalysed by aromatic-L-amino-acid/L-tryptophan decarboxylase: 113372212, 113372213.
5-Hydroxyindoleacetaldehyde => 5-Hydroxyindoleacetate. 5-Hydroxyindoleacetaldehyde + NAD+ + H2O <=> 5-Hydroxyindoleacetate + H+ + NADH (R04903, EC 1.2.1.3). Catalysed by aldehyde dehydrogenase (NAD+): 113365506, 113374098; aldehyde dehydrogenase family 7 member A1: Aldh7A1.

Name of this pathway: Tryptophan metabolism - Ctenocephalides felis (cat flea)
KEGG pathway cfel00380
Class: Metabolism > Amino acid metabolism
